UMP biosynthesis via salvage pathway in Chelonobacter oris

Class: Pyrimidine metabolism. Proteins placed by automatic annotation (unreviewed entries).

Sub-pathway: UMP from uridine
Step 1 of 1: uridine/cytidine kinase (EC 2.7.1.48). Genes: udk (OA57_05135, A0A0A3ASN2)
  uridine + ATP = UMP + ADP + H(+) [RHEA:16825]
  cytidine + ATP = CMP + ADP + H(+) [RHEA:24674]

Sub-pathway: uracil from uridine (phosphorylase route)
Step 1 of 1: uridine phosphorylase (EC 2.4.2.3); pyrimidine-nucleoside phosphorylase (EC 2.4.2.2). Genes: OA57_06910 (A0A0A3AR69)
  uridine + phosphate = alpha-D-ribose 1-phosphate + uracil [RHEA:24388]

Sub-pathway: UMP from uracil
Step 1 of 1: uracil phosphoribosyltransferase (EC 2.4.2.9). Genes: upp (OA57_00925, A0A0A3APV3)
  UMP + diphosphate = 5-phospho-alpha-D-ribose 1-diphosphate + uracil [RHEA:13017]
